Organism: Populus trichocarpa
Source: MapMan bin assignment (PLAZA 5.0)

Brassicaceae (15):
- LOC18106561 (trans-cinnamate:CoA ligase, peroxisomal)
- LOC7465501 (3-isopropylmalate dehydratase small subunit 1)
- LOC7466016 (bifunctional nitrilase/nitrile hydratase NIT4B)
- LOC7470567 (3-isopropylmalate dehydrogenase, chloroplastic)
- LOC7480903 (myosin-6)
- LOC7475426 (3-isopropylmalate dehydratase large subunit, chloroplastic)
- LOC18106559 (trans-cinnamate:CoA ligase, peroxisomal-like)
- LOC7487416 (trans-cinnamate:CoA ligase, peroxisomal)
- LOC7458915 (trans-cinnamate:CoA ligase, peroxisomal)
- LOC7493370 (gamma-glutamyl peptidase 3)
- LOC18099805 (trans-cinnamate:CoA ligase, peroxisomal)
- LOC7479664 (trans-cinnamate:CoA ligase, peroxisomal)
- LOC18098088 (bifunctional nitrilase/nitrile hydratase NIT4A)
- LOC7465247 (bifunctional nitrilase/nitrile hydratase NIT4B)
- LOC7454830 (gamma-glutamyl peptidase 5)

MapMan bin: Clade-specific metabolism
Identifier: 30
Child terms with annotated genes: Clade-specific metabolism > Brassicaceae (15)
